2786956.3 (emmamglass/ProbioticsAndWomensHealth): Peptidoglycan biosynthesis
Organism: Phocaeicola faecalis
6 reactions and 11 genes.
The model file names no subsystems; reactions are grouped by the subsystem or pathway that their identifiers have in BiGG, VMH, KEGG or MetaCyc, so a group may be only a fragment of its pathway.
The model names genes by KEGG entries, such as bdo:EL88_00355. These are probably homologs, not this organism's own genes.

- Bactoprenyl diphosphate + H2O → Phosphate + 2 H+ + Undecaprenylphosphate in the cytosol. Undecaprenyl-diphosphate phosphohydrolase (EC 3.6.1.27), encoded by bdo:EL88_00355 or bvu:BVU_3293 or ncu:F0U83_14790 or cell:CBR65_00320.
- UDPMurAc(oyl-L-Ala-D-gamma-Glu-L-Lys-D-Ala-D-Ala) + Undecaprenylphosphate ⇌ MurAc(oyl-L-Ala-D-gamma-Glu-L-Lys-D-Ala-D-Ala)-diphospho- undecaprenol + UMP in the cytosol. Udpmurac(Oyl-L-Ala-D-Gamma-Glu-L-Lys-D-Ala-D-Ala):Undecaprenyl-Phosphate Phospho-N-Acetylmuramoyl-Pentapeptide-Transferase (EC 2.7.8.13), encoded by bdh:GV66_04370.
- UDP-N-acetylmuramoyl-L-alanyl-D-glutamyl-6-carboxy-L-lysyl-D-alanyl- D-alanine + Undecaprenylphosphate ⇌ UMP + Undecaprenyl-diphospho-N-acetylmuramoyl-L-alanyl-D-glutamyl-meso-2-6-diaminopimeloyl-D-alanyl-D-alanine in the cytosol. Udp-N-Acetylmuramoyl-L-Alanyl-Gamma-D-Glutamyl-Meso-2,6-Diaminopimeloyl-D-Alanyl-D-Alanine:Undecaprenyl-Phosphate Phospho-N-Acetylmuramoyl-Pentapeptide-Transferase (EC 2.7.8.13), encoded by bdh:GV66_04370.
- Undecaprenyl-diphospho-N-acetylmuramoyl-L-alanyl-D-glutamyl-meso-2-6-diaminopimeloyl-D-alanyl-D-alanine + UDP-N-acetylglucosamine ⇌ Undecaprenyl-diphospho-N-acetylmuramoyl--N-acetylglucosamine-L-ala-D-glu-meso-2-6-diaminopimeloyl-D-ala-D-ala + UDP in the cytosol. Udp-N-Acetyl-D-Glucosamine:Undecaprenyl-Diphospho-N-Acetylmuramoyl-L-Alanyl-Gamma-D-Glutamyl-Meso-2,6-Diaminopimeloyl-D-Alanyl-D-Alanine 4-Beta-N-Acetylglucosaminlytransferase (EC 2.4.1.227), encoded by bvu:BVU_1397 or lxy:O159_16300.
- MurAc(oyl-L-Ala-D-gamma-Glu-L-Lys-D-Ala-D-Ala)-diphospho- undecaprenol + UDP-N-acetylglucosamine ⇌ Undecaprenyl-diphospho-N-acetylmuramoyl-(N-acetylglucosamine)-L-alanyl-gamma-D-glutamyl-L-lysyl-D-alanyl-D-alanine + UDP in the cytosol. Udp-N-Acetyl-D-Glucosamine:N-Acetyl-Alpha-D-Muramyl(Oyl-L-Ala-Gamma-D-Glu-L-Lys-D-Ala-D-Ala)-Diphosphoundecaprenol 4-Beta-N-Acetylglucosaminlytransferase (EC 2.4.1.227), encoded by bvu:BVU_1397 or lxy:O159_16300.
- UDP-N-acetylmuramoyl-L-alanyl-D-glutamyl-L-lysine + ATP + Ala-Ala ⇌ UDP-N-acetylmuramoyl-L-alanyl-D-glutamyl-L-lysyl-D-alanyl-D-alanine + ADP + Phosphate + H+ in the cytosol. Udp-N-Acetylmuramoyl-L-Alanyl-D-Glutamyl-L-Lysine:Alanyl-D-Alanine Ligase (Adp-Forming) (EC 6.3.2.10), encoded by bdo:EL88_21955 or mmc:Mmcs_4665 or net:Neut_0908 or hmo:HM1_1592.